EMBL GEMs Leptospira interrogans serovar Lai str 56601: Phosphate and sulfur
Organism: Leptospira interrogans serovar Lai str 56601
3 reactions and 1 gene.
The model file names no subsystems; reactions are grouped by the subsystem or pathway that their identifiers have in BiGG, VMH, KEGG or MetaCyc, so a group may be only a fragment of its pathway.

- O2 + Flavin mononucleotide reduced + Hexanesulfonate → FMN + H+ + H2O + Sulfite + Hexanal in the cytosol. FMN dependent monooxygenase  hexanesulfonate, no gene assigned.
- 4 H+ + 3 NADPH + Sulfite → 3 H2O + Hydrogen sulfide + 3 NADP+ in the cytosol. Sulfite reductase  NADPH2 (EC 1.8.1.2), encoded by NP_714396.2.
- O2 + Taurine + Flavin mononucleotide reduced → FMN + H+ + H2O + Sulfite + Aminoacetaldehyde in the cytosol. FMN dependent monooxygenase  taurine, no gene assigned.